A KEGG organism pathway
Organism: Metarhizium brunneum (Eukaryotes > Fungi > Ascomycetes > Sordariomycetes)
Derived from the reference map by orthology, which does not show that the pathway is active here.

Interactions and regulation (reference wiring, genes placed by orthology)
Key: -> activation, -| inhibition, => induced expression, =| repressed expression, --- binding, -+- dissociation, ..> indirect effect, -/- lost interaction, ... state change.
vps27 --- TSG101
GSP1 --- xpo1

Genes
GCN5 (26237478): histone acetyltransferase [K06062; EC 2.3.1.48]
GSP1 (26240963): GTP-binding nuclear protein Ran [K07936]
ssp-1 (26238167): peptidyl-prolyl cis-trans isomerase NIMA-interacting 1 [K09578; EC 5.2.1.8]
snf5 (26238614): SWI/SNF-related matrix-associated actin-dependent regulator of chromatin subfamily B member 1 [K11648]
vps27 (26239726): hepatocyte growth factor-regulated tyrosine kinase substrate [K12182]
TSG101 (26243150): ESCRT-I complex subunit TSG101 [K12183]
chmp6 (26241846): charged multivesicular body protein 6 [K12195]
VPS4 (26242224): vacuolar protein-sorting-associated protein 4 [K12196]
prr-1 (26247562): programmed cell death 6-interacting protein [K12200]
xpo1 (26241927): exportin-1 [K14290]
trf-2 (26241125): transcription elongation factor SPT4 [K15171]
SPT5 (26241206): transcription elongation factor SPT5 [K15172]
G6M90_00g058950 (26242881): RNA polymerase II elongation factor ELL [K15183]
G6M90_00g022250 (26237773): transportin-3 [K15436]

The pathway described above: Viral life cycle - HIV-1 - Metarhizium brunneum
KEGG pathway mbrn03250
Class: Genetic Information Processing > Information processing in viruses
